Organism: Mus musculus
EC: 1.1.1.44
Copies in the complex: 2

Reactions catalysed:
6-Phosphogluconic acid + NADP => D-Ribulose 5-phosphate + Carbon dioxide + NADPH

Function:
Catalyzes the oxidative decarboxylation of 6-phosphogluconate to ribulose 5-phosphate and CO(2), with concomitant reduction of NADP to NADPH.

Enzyme or complex: 6-phosphogluconate dehydrogenase, decarboxylating (Pgd, UniProt Q9DCD0)